Lysine degradation in Wolbachia sp. subsp. Drosophila simulans (strain wRi)
Subsystem of Path2Models BMID000000141923, a genome-scale metabolic model of Wolbachia sp. subsp. Drosophila simulans (strain wRi). It holds 2 reactions and 2 genes.
The model assigns no subsystems; reactions are grouped by the KEGG pathway of their KEGG reaction, so a group may be only a fragment of its pathway. Arrows are two-way because the pipeline did not curate directions.

1. 2-Oxoadipate:lipoamde 2-oxidoreductase(decarboxylating and acceptor-succinylating), EC 1.2.4.2
   2 H(+) + 2-oxoadipate(2-) + Enzyme N6-(lipoyl)lysine ⇌ CO(2) + [Dihydrolipoyllysine-residue succinyltransferase] S-glutaryldihydrolipoyllysine  (intracellular)
   Genes: WRi_013360

2. Glutaryl-CoA:dihydrolipoamide S-succinyltransferase, EC 2.3.1.61
   dihydrolipoylprotein + glutaryl-CoA(5-) ⇌ CoA + [Dihydrolipoyllysine-residue succinyltransferase] S-glutaryldihydrolipoyllysine  (intracellular)
   Genes: WRi_003570

Genes: WRi_013360, WRi_003570